Target: A0A8I6GLU1
Organism: Rattus norvegicus (translated from human by orthology)
Identifier: A0A8I6GLU1

Regulation collected from pathway and interaction resources:
- Binding partners, no direction known: A0A8I6GLU1 [DIP, HINT, IntAct; PMID 20462490, 18400753, 18768467, 24157440, 9990143]